Organism: Petunia axillaris
Source: MapMan bin assignment (PLAZA 5.0)

Genes assigned to this bin (2):
- Peaxi162Scf01007g00014
- Peaxi162Scf00047g00163

MapMan bin: Chromatin organisation > post-translational histone modification > histone lysine methylation > class-I histone methyltransferase activities > PRC2 histone methylation complex > associated protein factors > chromatin-silencing modulator (BLI)
Identifier: 12.3.3.2.1.2.3
Parent bin: Chromatin organisation > post-translational histone modification > histone lysine methylation > class-I histone methyltransferase activities > PRC2 histone methylation complex > associated protein factors
